Bacterial secretion system - Candidatus Nitrospira allomarina
KEGG pathway nall03070
Organism: Candidatus Nitrospira allomarina (Prokaryotes > Bacteria > Nitrospirota > Nitrospira)
Projected from a reference pathway through KEGG orthologs, so not all of it need apply to this organism.
Class: Environmental Information Processing > Membrane transport

Gram-negative bacteria secrete a wide range of proteins whose functions include biogenesis of organelles, such as pilli and flagella, nutrient acquisition, virulence, and efflux of drugs and other toxins. Six distinct secretion systems have been shown to mediate protein export through the inner and outer membranes of Gram-negative bacteria. These pathways are highly conserved throughout the Gram-negative bacterial species. In Gram-positive bacteria, secreted proteins are commonly translocated across the single membrane by the Sec pathway or the two-arginine (Tat) pathway.

Genes:
  PP769_00770: TolC family protein [K12340]
  PP769_01840: TolC family protein [K12340]
  PP769_11275: TolC family protein [K12340]
  PP769_14115: cohesin domain-containing protein [K02453]
  PP769_14105: prepilin-type N-terminal cleavage/methylation domain-containing protein [K02456]
  PP769_14110: type II secretion system protein [K02456]
  secD (PP769_00030): protein translocase subunit SecD [K03072]
  secF (PP769_00025): protein translocase subunit SecF [K03074]
  secE (PP769_06930): preprotein translocase subunit SecE [K03073]
  secG (PP769_07735): preprotein translocase subunit SecG [K03075]
  secY (PP769_07095): preprotein translocase subunit SecY [K03076]
  yajC (PP769_00035): preprotein translocase subunit YajC [K03210]
  yidC (PP769_04345): membrane protein insertase YidC [K03217]
  secA (PP769_08735): preprotein translocase subunit SecA [K03070; EC 7.4.2.8]
  ftsY (PP769_01100): signal recognition particle-docking protein FtsY [K03110]
  secB (PP769_16210): protein-export chaperone SecB [K03071]
  ffh (PP769_00650): signal recognition particle protein [K03106; EC 3.6.5.4]
  PP769_07380: twin-arginine translocase TatA/TatE family subunit [K03116]
  tatA (PP769_19690): twin-arginine translocase TatA/TatE family subunit [K03116]
  tatC (PP769_15085): twin-arginine translocase subunit TatC [K03118]
  tatC (PP769_15715): twin-arginine translocase subunit TatC [K03118]
  PP769_05865: prepilin-type N-terminal cleavage/methylation domain-containing protein
  PP769_12305: FliH/SctL family protein [K02411]
